A KEGG organism pathway
Organism: Vescimonas coprocola (Prokaryotes > Bacteria > Clostridia > Vescimonas)
Genes are placed on KEGG's reference pathway by orthology. The organism may not use every step.

## Reaction sequence 1
Step 1: alpha-D-Glucose => alpha-D-Glucose 6-phosphate. ATP + alpha-D-Glucose <=> ADP + alpha-D-Glucose 6-phosphate (R01786, EC 2.7.1.2). Catalysed by glucokinase: glcK_2 (MM50RIKEN_23290), glcK_1 (MM50RIKEN_06010).
Step 2: alpha-D-Glucose 6-phosphate <=> D-Fructose 6-phosphate (R13199, EC 5.3.1.9). Catalysed by glucose-6-phosphate isomerase: pgi (MM50RIKEN_19190).
Step 3: D-Fructose 6-phosphate => D-Fructose 1,6-bisphosphate. ATP + D-Fructose 6-phosphate <=> ADP + D-Fructose 1,6-bisphosphate (R00756, EC 2.7.1.11). Catalysed by 6-phosphofructokinase 1: pfkA (MM50RIKEN_07680); ATP-dependent phosphofructokinase / diphosphate-dependent phosphofructokinase: pfp (MM50RIKEN_07650).
Step 4: D-Fructose 1,6-bisphosphate <=> Glycerone phosphate + D-Glyceraldehyde 3-phosphate (R01068, EC 4.1.2.13). Catalysed by fructose-bisphosphate aldolase, class II: MM50RIKEN_07660.
Step 5: Glycerone phosphate <=> D-Glyceraldehyde 3-phosphate. D-Glyceraldehyde 3-phosphate <=> Glycerone phosphate (R01015, EC 5.3.1.1). Catalysed by triosephosphate isomerase (TIM): tpiA (MM50RIKEN_21490).
Step 6: D-Glyceraldehyde 3-phosphate <=> 3-Phospho-D-glyceroyl phosphate. D-Glyceraldehyde 3-phosphate + Orthophosphate + NAD+ <=> 3-Phospho-D-glyceroyl phosphate + NADH + H+ (R01061, EC 1.2.1.12). Catalysed by glyceraldehyde 3-phosphate dehydrogenase (phosphorylating): MM50RIKEN_21450, MM50RIKEN_24100.
Step 7: 3-Phospho-D-glyceroyl phosphate <=> 3-Phospho-D-glycerate. ATP + 3-Phospho-D-glycerate <=> ADP + 3-Phospho-D-glyceroyl phosphate (R01512, EC 2.7.2.3). Catalysed by phosphoglycerate kinase: pgk (MM50RIKEN_21500).
Step 8: 3-Phospho-D-glycerate <=> 2-Phospho-D-glycerate. 2-Phospho-D-glycerate <=> 3-Phospho-D-glycerate (R01518, EC 5.4.2.12). Catalysed by 2,3-bisphosphoglycerate-independent phosphoglycerate mutase: gpmI (MM50RIKEN_21480).
Step 9: 2-Phospho-D-glycerate <=> Phosphoenolpyruvate. 2-Phospho-D-glycerate <=> Phosphoenolpyruvate + H2O (R00658, EC 4.2.1.11). Catalysed by enolase 1/2/3: MM50RIKEN_19130.
Step 10: Phosphoenolpyruvate => Pyruvate. ATP + Pyruvate <=> ADP + Phosphoenolpyruvate (R00200, EC 2.7.1.40). Catalysed by pyruvate kinase: pyk (MM50RIKEN_18890).

## Further reactions
* Oxaloacetate => Phosphoenolpyruvate. ATP + Oxaloacetate <=> ADP + Phosphoenolpyruvate + CO2 (R00341, EC 4.1.1.49). Catalysed by phosphoenolpyruvate carboxykinase (ATP): pckA (MM50RIKEN_11410).
* Pyruvate <=> Acetyl-CoA. 2 Reduced ferredoxin + Acetyl-CoA + CO2 + 2 H+ <=> 2 Oxidized ferredoxin + Pyruvate + CoA (R01196, EC 1.2.7.1). Catalysed by pyruvate-ferredoxin/flavodoxin oxidoreductase: MM50RIKEN_22240, nifJ2 (MM50RIKEN_16200).
* Enzyme N6-(dihydrolipoyl)lysine <=> Enzyme N6-(lipoyl)lysine. Enzyme N6-(dihydrolipoyl)lysine + NAD+ <=> Enzyme N6-(lipoyl)lysine + NADH + H+ (R07618, EC 1.8.1.4). Catalysed by dihydrolipoyl dehydrogenase: lpdA (MM50RIKEN_23480).
* beta-D-Glucose => beta-D-Glucose 6-phosphate. ATP + beta-D-Glucose <=> ADP + beta-D-Glucose 6-phosphate (R01600, EC 2.7.1.2). Catalysed by glucokinase: glcK_2, glcK_1.
* alpha-D-Glucose 6-phosphate <=> beta-D-Glucose 6-phosphate (R02739, EC 5.3.1.9). Catalysed by glucose-6-phosphate isomerase: pgi.
* alpha-D-Glucose 6-phosphate <=> beta-D-Fructose 6-phosphate (R02740, EC 5.3.1.9). Catalysed by glucose-6-phosphate isomerase: pgi.
* D-Fructose 6-phosphate <=> D-Fructose 1,6-bisphosphate. Diphosphate + D-Fructose 6-phosphate <=> Orthophosphate + D-Fructose 1,6-bisphosphate (R00764, EC 2.7.1.90). Catalysed by ATP-dependent phosphofructokinase / diphosphate-dependent phosphofructokinase: pfp.
* Pyruvate <=> Phosphoenolpyruvate. ATP + Pyruvate + Orthophosphate <=> AMP + Phosphoenolpyruvate + Diphosphate (R00206, EC 2.7.9.1). Catalysed by pyruvate, orthophosphate dikinase: ppdK (MM50RIKEN_23640).
* D-Glucose 1-phosphate <=> alpha-D-Glucose 6-phosphate (R00959, EC 5.4.2.2). Catalysed by phosphoglucomutase: pgm2 (MM50RIKEN_09720).

Name of this pathway: Glycolysis / Gluconeogenesis - Vescimonas coprocola
KEGG pathway vcop00010
Class: Metabolism > Carbohydrate metabolism

## Modules complete in this genome
* Glycolysis, core module involving three-carbon compounds (M00002)
* Glycolysis (Embden-Meyerhof pathway), glucose => pyruvate (M00001)
* Pyruvate oxidation, pyruvate => acetyl-CoA (M00307)
